Pathway: Nicotinate and nicotinamide metabolism - Candidatus Legionella polyplacis
KEGG pathway les00760
Organism: Candidatus Legionella polyplacis (Prokaryotes > Bacteria > other Gammaproteobacteria > Legionella)
Projected from a reference pathway through KEGG orthologs, so not all of it need apply to this organism.
Class: Metabolism > Metabolism of cofactors and vitamins

Reactions:
Nicotinate D-ribonucleotide <=> Deamino-NAD+. ATP + Nicotinate D-ribonucleotide <=> Diphosphate + Deamino-NAD+ (R03005, EC 2.7.7.18). Catalysed by nicotinate-nucleotide adenylyltransferase: nadD (CCU22_00610).
Deamino-NAD+ => NAD+. ATP + Deamino-NAD+ + L-Glutamine + H2O <=> AMP + Diphosphate + NAD+ + L-Glutamate (R00257, EC 6.3.5.1). Catalysed by NAD+ synthase (glutamine-hydrolysing): CCU22_01210.
Nicotinate D-ribonucleotide <=> Nicotinate. Nicotinate D-ribonucleotide + Diphosphate + ADP + Orthophosphate <=> Nicotinate + 5-Phospho-alpha-D-ribose 1-diphosphate + ATP + H2O + H+ (R01724, EC 6.3.4.21). Catalysed by nicotinate phosphoribosyltransferase: CCU22_00495.
Nicotinate D-ribonucleotide => Nicotinate D-ribonucleoside. Nicotinate D-ribonucleotide + H2O <=> Nicotinate D-ribonucleoside + Orthophosphate (R03346, EC 3.1.3.5). Catalysed by 5'/3'-nucleotidase: CCU22_01760.
Nicotinate D-ribonucleoside <=> Nicotinate. Nicotinate D-ribonucleoside + Orthophosphate <=> Nicotinate + alpha-D-Ribose 1-phosphate + H+ (R02295, EC 2.4.2.1). Catalysed by purine-nucleoside phosphorylase: CCU22_00580.
Nicotinamide D-ribonucleotide <=> NAD+. ATP + Nicotinamide D-ribonucleotide <=> Diphosphate + NAD+ (R00137, EC 2.7.7.18). Catalysed by nicotinate-nucleotide adenylyltransferase: nadD.
NAD+ => NADP+. ATP + NAD+ <=> ADP + NADP+ (R00104, EC 2.7.1.23). Catalysed by NAD+ kinase: CCU22_02140.
Nicotinamide D-ribonucleotide => Nicotinamide-beta-riboside. Nicotinamide D-ribonucleotide + H2O <=> Nicotinamide-beta-riboside + Orthophosphate (R02323, EC 3.1.3.5). Catalysed by 5'/3'-nucleotidase: CCU22_01760.
Nicotinamide-beta-riboside <=> Nicotinamide. Nicotinamide-beta-riboside + Orthophosphate <=> Nicotinamide + alpha-D-Ribose 1-phosphate (R02294, EC 2.4.2.1). Catalysed by purine-nucleoside phosphorylase: CCU22_00580.
